Sterol Biosynthesis in Mycoplasma cloacale ATCC 35276
Subsystem of EMBL GEMs Mycoplasma cloacale ATCC 35276, a genome-scale metabolic model of Mycoplasma cloacale ATCC 35276. It holds 3 reactions.
The model file names no subsystems; reactions are grouped by the subsystem or pathway that their identifiers have in BiGG, VMH, KEGG or MetaCyc, so a group may be only a fragment of its pathway.

reaction | equation | compartment | EC | gene rule | PMID
MEVK2: Mevalonate kinase  ctp | CTP + R Mevalonate -> CDP + H+ + R 5 Phosphomevalonate | cytosol | 2.7.1.36 | - | -
PMEVK: Phosphomevalonate kinase | ATP + R 5 Phosphomevalonate -> ADP + R 5 Diphosphomevalonate | cytosol | 2.7.4.2 | - | -
DPMVD: Diphosphomevalonate decarboxylase | ATP + R 5 Diphosphomevalonate -> ADP + CO2 + Isopentenyl diphosphate + Phosphate | cytosol | 4.1.1.33 | - | -